# Phytohormone action > abscisic acid > transport

Organism: Brachypodium distachyon
Source: MapMan bin assignment (PLAZA 5.0)

Phytohormone action > abscisic acid > transport > abscisic acid transporter (AIT) (1):
- LOC100829990 (protein NRT1/ PTR FAMILY 4.6)

Identifier: 11.1.4
Parent bin: Phytohormone action > abscisic acid
Child terms with annotated genes: Phytohormone action > abscisic acid > transport > abscisic acid transporter (AIT) (1)
